Arginine and proline metabolism in Saccharomyces cerevisiae S288C
Subsystem of ecMitoYeast_batch_w_carriers (mitoYeast-GEM), a genome-scale metabolic model of Saccharomyces cerevisiae S288C. It holds 40 reactions and 17 genes.

1. adenosylmethionine decarboxylase (No1) (r_0145No1)
   H+ + S-adenosyl-L-methionine + 0.0001634 holo_prot_P21182 → CO2 + S-adenosylmethioninamine  (cytoplasm)
   Genes: SPE2 [YOL052C]

2. spermidine synthase (No1) (r_1001No1)
   putrescine + S-adenosylmethioninamine + 0.0001462 holo_prot_Q12074 → 5'-S-methyl-5'-thioadenosine + H+ + spermidine  (cytoplasm)
   Genes: SPE3 [YPR069C]

3. spermine synthase (No1) (r_1002No1)
   S-adenosylmethioninamine + spermidine + 8.6806e-06 holo_prot_Q12455 → 5'-S-methyl-5'-thioadenosine + H+ + spermine  (cytoplasm)
   Genes: SPE4 [YLR146C]

4. poylamine oxidase (No1) (r_0937No1)
   H2O + oxygen + spermine + 7.1225e-06 holo_prot_P50264 → 3-aminopropanal + hydrogen peroxide + spermidine  (cytoplasm)
   Genes: FMS1 [YMR020W]

5. aldehyde dehydrogenase (acetylaldehyde, NAD) (No1) (r_0174No1)
   acetaldehyde + H2O + NAD + 7.7375e-06 holo_prot_P46367 → acetate + 2 H+ + NADH  (mitochondrion)
   Genes: ALD4 [YOR374W]

6. aldehyde dehydrogenase (acetylaldehyde, NADP) (arm) (arm_r_0175)
   acetaldehyde + H2O + NADP(+) → pmet_r_0175  (mitochondrion)
   Genes: ALD5 [YER073W] or ALD4 [YOR374W]

7. aldehyde dehydrogenase (acetylaldehyde, NADP) (No1) (r_0175No1)
   7.7375e-06 holo_prot_P40047 + pmet_r_0175 → acetate + 2 H+ + NADPH  (mitochondrion)
   Genes: ALD5 [YER073W]

8. aldehyde dehydrogenase (acetylaldehyde, NADP) (No2) (r_0175No2)
   7.7375e-06 holo_prot_P46367 + pmet_r_0175 → acetate + 2 H+ + NADPH  (mitochondrion)
   Genes: ALD4 [YOR374W]

9. aldehyde dehydrogenase (indole-3-acetaldehyde, NAD) (No1) (r_0176No1)
   H2O + indol-3-ylacetaldehyde + NAD + 3.9085e-06 holo_prot_P46367 → 2 H+ + indole-3-acetate + NADH  (mitochondrion)
   Genes: ALD4 [YOR374W]

10. aldehyde dehydrogenase (indole-3-acetaldehyde, NADP) (arm) (arm_r_0178)
   H2O + indol-3-ylacetaldehyde + NADP(+) → pmet_r_0178  (mitochondrion)
   Genes: ALD5 [YER073W] or ALD4 [YOR374W]

11. aldehyde dehydrogenase (indole-3-acetaldehyde, NADP) (No1) (r_0178No1)
   3.9085e-06 holo_prot_P40047 + pmet_r_0178 → 2 H+ + indole-3-acetate + NADPH  (mitochondrion)
   Genes: ALD5 [YER073W]

12. aldehyde dehydrogenase (indole-3-acetaldehyde, NADP) (No2) (r_0178No2)
   3.9085e-06 holo_prot_P46367 + pmet_r_0178 → 2 H+ + indole-3-acetate + NADPH  (mitochondrion)
   Genes: ALD4 [YOR374W]

13. Aminobutyraldehyde dehydrogenase (No1) (r_0201No1)
   4-aminobutanal + H2O + NAD + 3.9085e-06 holo_prot_P46367 → gamma-aminobutyrate + 2 H+ + NADH  (mitochondrion)
   Genes: ALD4 [YOR374W]

14. arginase (No1) (r_0206No1)
   H2O + L-arginine + 0.0010288 holo_prot_P00812 → ornithine + urea  (cytoplasm)
   Genes: CAR1 [YPL111W]

15. ornithine decarboxylase (No1) (r_0817No1)
   H+ + ornithine + 6.6138e-05 holo_prot_P08432 → CO2 + putrescine  (cytoplasm)
   Genes: SPE1 [YKL184W]

16. ornithine transaminase (No1) (r_0819No1)
   2-oxoglutarate + ornithine + 2.8534e-06 holo_prot_P07991 → L-glutamate + L-glutamic 5-semialdehyde  (cytoplasm)
   Genes: CAR2 [YLR438W]

17. glutamate 5-kinase (No1) (r_0468No1)
   ATP + L-glutamate + 2.4123e-05 holo_prot_P32264 → ADP + L-gamma-glutamyl phosphate  (cytoplasm)
   Genes: PRO1 [YDR300C]

18. glutamate-5-semialdehyde dehydrogenase (No1) (r_0473No1)
   H+ + L-gamma-glutamyl phosphate + NADPH + 3.1271e-06 holo_prot_P54885 → L-glutamic 5-semialdehyde + NADP(+) + phosphate  (cytoplasm)
   Genes: PRO2 [YOR323C]

19. aldehyde dehydrogenase (acetaldehyde, NADP) (No1) (r_0173No1)
   acetaldehyde + H2O + NADP(+) + 1.2626e-05 holo_prot_P54115 → acetate + 2 H+ + NADPH  (cytoplasm)
   Genes: ALD6 [YPL061W]

20. aldehyde dehydrogenase (indole-3-acetaldehyde, NADP) (No1) (r_0177No1)
   H2O + indol-3-ylacetaldehyde + NADP(+) + 1.2626e-05 holo_prot_P54115 → 2 H+ + indole-3-acetate + NADPH  (cytoplasm)
   Genes: ALD6 [YPL061W]

21. aspartate transaminase (reversible) (No1) (r_0216_REVNo1)
   L-glutamate + oxaloacetate + 4.8393e-07 holo_prot_P23542 → 2-oxoglutarate + L-aspartate  (cytoplasm)
   Genes: AAT2 [YLR027C]

22. aspartate transaminase (No1) (r_0216No1)
   2-oxoglutarate + L-aspartate + 8.6266e-07 holo_prot_P23542 → L-glutamate + oxaloacetate  (cytoplasm)
   Genes: AAT2 [YLR027C]

23. L-erythro-4-hydroxyglutamate:2-oxoglutarate aminotransferase (No1) (r_0681No1)
   2-oxoglutarate + erythro-4-hydroxy-L-glutamic acid + 8.6266e-07 holo_prot_P23542 → 4-hydroxy-2-oxoglutarate + L-glutamate  (cytoplasm)
   Genes: AAT2 [YLR027C]

24. cytosine deaminase (No1) (r_0318No1)
   cytosine + H+ + H2O + 1.634e-06 holo_prot_Q12178 → ammonium + uracil  (cytoplasm)
   Genes: FCY1 [YPR062W]

25. L-hydroxyproline reductase (NADP) (No1) (r_0687No1)
   1-pyrroline-3-hydroxy-5-carboxylic acid + 2 H+ + NADPH + 4.0026e-07 holo_prot_P32263 → L-proline + NADP(+)  (cytoplasm)
   Genes: PRO3 [YER023W]

26. poylamine oxidase (No1) (r_0936No1)
   H2O + N(1)-acetylspermine + oxygen + 7.1225e-06 holo_prot_P50264 → 3-aminopropanal + hydrogen peroxide + N(1)-acetylspermidine  (cytoplasm)
   Genes: FMS1 [YMR020W]

27. polyamine oxidase (No1) (r_0929No1)
   H2O + N(1)-acetylspermidine + oxygen + 7.1225e-06 holo_prot_P50264 → 3-aminopropanal + hydrogen peroxide + N-acetylputrescine  (cytoplasm)
   Genes: FMS1 [YMR020W]

28. pyrroline-5-carboxylate reductase (No1) (r_0957No1)
   1-pyrroline-5-carboxylate + 2 H+ + NADPH + 4.0026e-07 holo_prot_P32263 → L-proline + NADP(+)  (cytoplasm)
   Genes: PRO3 [YER023W]

29. 1-pyrroline-5-carboxylate dehydrogenase (No1) (r_0012No1)
   1-pyrroline-5-carboxylate + 2 H2O + NAD + 0.00018519 holo_prot_P07275 → H+ + L-glutamate + NADH  (mitochondrion)
   Genes: PUT2 [YHR037W]

30. aspartate transaminase (No1) (r_0217No1)
   L-glutamate + oxaloacetate + 4.8393e-07 holo_prot_Q01802 → 2-oxoglutarate + L-aspartate  (mitochondrion)
   Genes: AAT1 [YKL106W]

31. L-erythro-4-hydroxyglutamate:2-oxoglutarate aminotransferase (No1) (r_0682No1)
   2-oxoglutarate + erythro-4-hydroxy-L-glutamic acid + 8.6266e-07 holo_prot_Q01802 → 4-hydroxy-2-oxoglutarate + L-glutamate  (mitochondrion)
   Genes: AAT1 [YKL106W]

32. 1-pyrroline-5-carboxylate dehydrogenase (reversible) (No1) (r_0012_REVNo1)
   H+ + L-glutamate + NADH + 0.00018519 holo_prot_P07275 → 1-pyrroline-5-carboxylate + 2 H2O + NAD  (mitochondrion)
   Genes: PUT2 [YHR037W]

33. aspartate transaminase (No1) (r_0218No1)
   2-oxoglutarate [peroxisome] + L-aspartate [peroxisome] + 8.6266e-07 holo_prot_P23542 [cytoplasm] → L-glutamate [peroxisome] + oxaloacetate [peroxisome]
   Genes: AAT2 [YLR027C]

34. tyrosine transaminase (No1) (r_1065No1)
   3-(4-hydroxyphenyl)pyruvate [peroxisome] + L-glutamate [peroxisome] + 4.1459e-07 holo_prot_P23542 [cytoplasm] → 2-oxoglutarate [peroxisome] + L-tyrosine [peroxisome]
   Genes: AAT2 [YLR027C]

35. L-erythro-4-hydroxyglutamate:2-oxoglutarate aminotransferase (No1) (r_0683No1)
   2-oxoglutarate [peroxisome] + erythro-4-hydroxy-L-glutamic acid [peroxisome] + 8.6266e-07 holo_prot_P23542 [cytoplasm] → 4-hydroxy-2-oxoglutarate [peroxisome] + L-glutamate [peroxisome]
   Genes: AAT2 [YLR027C]

36. aspartate transaminase (reversible) (No1) (r_0218_REVNo1)
   L-glutamate [peroxisome] + oxaloacetate [peroxisome] + 4.8393e-07 holo_prot_P23542 [cytoplasm] → 2-oxoglutarate [peroxisome] + L-aspartate [peroxisome]
   Genes: AAT2 [YLR027C]

37. L-1-pyrroline-3-hydroxy-5-carboxylate dehydrogenase (No1) (r_0672No1)
   1-pyrroline-3-hydroxy-5-carboxylic acid + 2 H2O + NAD + 0.00018519 holo_prot_P07275 → erythro-4-hydroxy-L-glutamic acid + H+ + NADH  (mitochondrion)
   Genes: PUT2 [YHR037W]

38. L-1-pyrroline-3-hydroxy-5-carboxylate dehydrogenase (reversible) (No1) (r_0672_REVNo1)
   erythro-4-hydroxy-L-glutamic acid + H+ + NADH + 0.00018519 holo_prot_P07275 → 1-pyrroline-3-hydroxy-5-carboxylic acid + 2 H2O + NAD  (mitochondrion)
   Genes: PUT2 [YHR037W]

39. L-4-hydroxyglutamate semialdehyde dehydrogenase (reversible) (No1) (r_0673_REVNo1)
   erythro-4-hydroxy-L-glutamic acid + 2 H+ + NADH + 0.00018519 holo_prot_P07275 → H2O + L-4-hydroxyglutamic semialdehyde + NAD  (mitochondrion)
   Genes: PUT2 [YHR037W]

40. L-4-hydroxyglutamate semialdehyde dehydrogenase (No1) (r_0673No1)
   H2O + L-4-hydroxyglutamic semialdehyde + NAD + 0.00018519 holo_prot_P07275 → erythro-4-hydroxy-L-glutamic acid + 2 H+ + NADH  (mitochondrion)
   Genes: PUT2 [YHR037W]